MapMan bin: Lipid metabolism > galactolipid and sulfolipid biosynthesis > UDP-sulfoquinovose synthase
Species: Ceratophyllum demersum
Database: MapMan bin assignment (PLAZA 5.0)
Identifier: 5.3.6
Parent bin: Lipid metabolism > galactolipid and sulfolipid biosynthesis

Genes assigned to this bin (3):
- CDE04G0209
- CDE04G3367
- CDE02G3162
